Organism: Pontimonas salivibrio. Proteins placed by automatic annotation (unreviewed entries).

Member: N-acylneuraminate cytidylyltransferase (EC 2.7.7.43). Genes: C3B54_111625 (A0A2L2BSE0)
  an N-acylneuraminate + CTP = a CMP-N-acyl-beta-neuraminate + diphosphate [RHEA:11344]

Pathway: N-acetylneuraminate metabolism (amino-sugar metabolism) in Pontimonas salivibrio.
